# Multi-process regulation > Programmed Cell Death (PCD) system > vacuole-mediated cell death

Organism: Oryza sativa ssp. indica
Source: MapMan bin assignment (PLAZA 5.0)

Multi-process regulation > Programmed Cell Death (PCD) system > vacuole-mediated cell death > cysteine proteinase (VPE) (5):
- OsR498G0408982000.01
- OsR498G0204411200.01
- OsR498G0511448600.01
- OsR498G0101337500.01
- OsR498G0611477100.01

Multi-process regulation > Programmed Cell Death (PCD) system > vacuole-mediated cell death > metacaspase-like regulator (MCP1) (5):
OsR498G1019210500.01, OsR498G0306081000.01, OsR498G0306083400.01, OsR498G0306080600.01, OsR498G0306078400.01

Multi-process regulation > Programmed Cell Death (PCD) system > vacuole-mediated cell death > metacaspase-like regulator (MCP2) (3):
OsR498G1119377800.01 OsR498G0511102600.01 OsR498G0102147300.01

Multi-process regulation > Programmed Cell Death (PCD) system > vacuole-mediated cell death > cysteine protease (XCP) (3):
OsR498G0102773700.01, OsR498G0204650300.01, OsR498G0509580900.01

Identifier: 27.2.4
Parent bin: Multi-process regulation > Programmed Cell Death (PCD) system
Child terms with annotated genes: Multi-process regulation > Programmed Cell Death (PCD) system > vacuole-mediated cell death > cysteine proteinase (VPE) (5); Multi-process regulation > Programmed Cell Death (PCD) system > vacuole-mediated cell death > metacaspase-like regulator (MCP1) (5); Multi-process regulation > Programmed Cell Death (PCD) system > vacuole-mediated cell death > metacaspase-like regulator (MCP2) (3); Multi-process regulation > Programmed Cell Death (PCD) system > vacuole-mediated cell death > cysteine protease (XCP) (3)
